A KEGG organism pathway
Organism: Leuconostoc lactis (Prokaryotes > Bacteria > Bacilli > Leuconostoc)
Genes are placed on KEGG's reference pathway by orthology. The organism may not use every step.

## Genes
BCR17_05085: preprotein translocase subunit SecE [K03073]
BCR17_02130: preprotein translocase subunit SecG [K03075]
BCR17_04835: preprotein translocase subunit SecY [K03076]
BCR17_02300: preprotein translocase subunit YajC [K03210]
BCR17_02140: preprotein translocase YidC [K03217]
BCR17_03985: hypothetical protein [K03217]
BCR17_04675: preprotein translocase subunit SecA [K03070; EC 7.4.2.8]
BCR17_06115: signal recognition particle-docking protein FtsY [K03110]
BCR17_06125: signal recognition particle protein [K03106; EC 3.6.5.4]

This pathway is Bacterial secretion system - Leuconostoc lactis.
KEGG pathway llf03070
Class: Environmental Information Processing > Membrane transport

Gram-negative bacteria secrete a wide range of proteins whose functions include biogenesis of organelles, such as pilli and flagella, nutrient acquisition, virulence, and efflux of drugs and other toxins. Six distinct secretion systems have been shown to mediate protein export through the inner and outer membranes of Gram-negative bacteria. These pathways are highly conserved throughout the Gram-negative bacterial species. In Gram-positive bacteria, secreted proteins are commonly translocated across the single membrane by the Sec pathway or the two-arginine (Tat) pathway.
